Glutathione metabolism - Candidatus Thiothrix sulfatifontis
KEGG pathway tsj00480
Organism: Candidatus Thiothrix sulfatifontis (Prokaryotes > Bacteria > other Gammaproteobacteria > Thiothrix)
Derived from the reference map by orthology, which does not show that the pathway is active here.
Only part of this genome's gene assignments is listed here.
Class: Metabolism > Metabolism of other amino acids

Glutathione biosynthesis, glutamate => glutathione (module M00118, complete in this genome)
1. L-Glutamate => gamma-L-Glutamyl-L-cysteine. ATP + L-Glutamate + L-Cysteine <=> ADP + Orthophosphate + gamma-L-Glutamyl-L-cysteine (R00894, EC 6.3.2.2). Catalysed by glutamate---cysteine ligase: gshA (L3K52_01400).
2. gamma-L-Glutamyl-L-cysteine => Glutathione. ATP + gamma-L-Glutamyl-L-cysteine + Glycine <=> ADP + Orthophosphate + Glutathione (R00497, EC 6.3.2.3). Catalysed by glutathione synthase: gshB (L3K52_01935).

Further reactions
* NADPH + Glutathione disulfide => NADP+ + Glutathione. 2 Glutathione + NADP+ <=> Glutathione disulfide + NADPH + H+ (R00115, EC 1.8.1.7). Catalysed by glutathione reductase (NADPH): gorA (L3K52_00730).
* Cys-Gly => Glycine + L-Cysteine. Cys-Gly + H2O <=> L-Cysteine + Glycine (R00899, EC 3.4.11.2). Catalysed by aminopeptidase N: pepN (L3K52_12705).
* R-S-Cysteinylglycine => S-Substituted L-cysteine + Glycine. R-S-Cysteinylglycine + H2O <=> S-Substituted L-cysteine + Glycine (R04951, EC 3.4.11.2). Catalysed by aminopeptidase N: pepN.
* NADP+ => NADPH. Isocitrate + NADP+ <=> 2-Oxoglutarate + CO2 + NADPH + H+ (R00267, EC 1.1.1.42). Catalysed by isocitrate dehydrogenase: icd (L3K52_12060).
* NADP+ => NADPH. 6-Phospho-D-gluconate + NADP+ <=> D-Ribulose 5-phosphate + CO2 + NADPH + H+ (R01528, EC 1.1.1.44). Catalysed by 6-phosphogluconate dehydrogenase: gnd (L3K52_11320).
* NADP+ => NADPH. beta-D-Glucose 6-phosphate + NADP+ <=> D-Glucono-1,5-lactone 6-phosphate + NADPH + H+ (R02736, EC 1.1.1.363, 1.1.1.49). Catalysed by glucose-6-phosphate 1-dehydrogenase: zwf (L3K52_11325), zwf (L3K52_11665).
* Putrescine => Spermidine. S-Adenosylmethioninamine + Putrescine <=> 5'-Methylthioadenosine + Spermidine (R01920, EC 2.5.1.16). Catalysed by spermidine synthase: speE (L3K52_02725).
* Cadaverine => Aminopropylcadaverine. S-Adenosylmethioninamine + Cadaverine <=> 5'-Methylthioadenosine + Aminopropylcadaverine (R08359, EC 2.5.1.16). Catalysed by spermidine synthase: speE.

Modules complete in this genome
* Glutathione biosynthesis, glutamate => glutathione (M00118)
